Organism: Oropetium thomaeum
Source: MapMan bin assignment (PLAZA 5.0)

Precursor Z (3):
Ot_Chr6_gn36832, Ot_Chr7_g20692, Ot_Chr9_g25960

Molybdopterin (5):
Ot_Chr1_g02472, Ot_Chr1_g04554, Ot_Chr1_g14331, Ot_Chr2_g17392, Ot_Chr4_gn35414

Ion insertion (1):
Ot_Chr6_g01964

Modification (1):
Ot_Chr2_g15628

MapMan bin: Coenzyme metabolism > molybdenum cofactor biosynthesis
Identifier: 7.1
Parent bin: Coenzyme metabolism
Child terms with annotated genes: Coenzyme metabolism > molybdenum cofactor biosynthesis > precursor Z biosynthesis (3); Coenzyme metabolism > molybdenum cofactor biosynthesis > molybdopterin biosynthesis (5); Coenzyme metabolism > molybdenum cofactor biosynthesis > molybdenum ion insertion (1); Coenzyme metabolism > molybdenum cofactor biosynthesis > modification (1)
